L-tryptophan biosynthesis in Aquipseudomonas alcaligenes NBRC 14159

Class: Amino-acid biosynthesis. Proteins placed by automatic annotation (unreviewed entries).

Sub-pathway: L-tryptophan from chorismate
Step 1 of 5: anthranilate synthase (EC 4.1.3.27). Genes: trpE (PA6_037_00190, U2Z9L0)
  chorismate + L-glutamine = anthranilate + pyruvate + L-glutamate + H(+) [RHEA:21732]
Step 2 of 5: anthranilate phosphoribosyltransferase (EC 2.4.2.18). Genes: trpD (PA6_037_00170, U3B3H1)
  N-(5-phospho-beta-D-ribosyl)anthranilate + diphosphate = 5-phospho-alpha-D-ribose 1-diphosphate + anthranilate [RHEA:11768]
Step 3 of 5: phosphoribosylanthranilate isomerase (EC 5.3.1.24). Genes: trpF (PA6_027_01090, U3BA10)
  N-(5-phospho-beta-D-ribosyl)anthranilate = 1-(2-carboxyphenylamino)-1-deoxy-D-ribulose 5-phosphate [RHEA:21540]
Step 4 of 5: indole-3-glycerol-phosphate synthase (EC 4.1.1.48). Genes: trpC (PA6_037_00160, U3BC84)
  1-(2-carboxyphenylamino)-1-deoxy-D-ribulose 5-phosphate + H(+) = (1S,2R)-1-C-(indol-3-yl)glycerol 3-phosphate + CO2 + H2O [RHEA:23476]
Step 5 of 5: tryptophan synthase (EC 4.2.1.20). Genes: trpB (PA6_016_00420, U2ZMR6), trpA (PA6_016_00410, U3AYQ1)
  (1S,2R)-1-C-(indol-3-yl)glycerol 3-phosphate + L-serine = D-glyceraldehyde 3-phosphate + L-tryptophan + H2O [RHEA:10532]
